7-cyano-7-deazaguanine biosynthesis in Methanocella arvoryzae MRE50

Class: Purine metabolism. Proteins placed by automatic annotation (unreviewed entries).

Member: 7-carboxy-7-deazaguanine synthase (EC 4.3.99.3). Genes: queE (RCIX33, Q0W7U2)
  6-carboxy-5,6,7,8-tetrahydropterin + H(+) = 7-carboxy-7-carbaguanine + NH4(+) [RHEA:27974]
Member: 7-cyano-7-deazaguanine synthase (EC 6.3.4.20). Genes: exsB (RCIX36, Q0W7U0)
  7-carboxy-7-carbaguanine + NH4(+) + 2 ATP = 7-cyano-7-carbaguanine + 2 AMP + 2 diphosphate + 2 H(+) [RHEA:27982]
